Organism: Candidatus Tokpelaia hoelldobleri. Proteins placed by automatic annotation (unreviewed entries).

Sub-pathway: L-seryl-tRNA(Sec) from L-serine and tRNA(Sec)
Step 1 of 1: serine--tRNA ligase (EC 6.1.1.11). Genes: serS (BHV28_07120, A0A1U9JU90)
  tRNA(Sec) + L-serine + ATP = L-seryl-tRNA(Sec) + AMP + diphosphate + H(+) [RHEA:42580]
  tRNA(Ser) + L-serine + ATP = L-seryl-tRNA(Ser) + AMP + diphosphate + H(+) [RHEA:12292]

Pathway: selenocysteinyl-tRNA(Sec) biosynthesis (aminoacyl-trna biosynthesis) in Candidatus Tokpelaia hoelldobleri.
